Organism: Aquabacterium soli. Proteins placed by automatic annotation (unreviewed entries).

Sub-pathway: FMN from riboflavin (ATP route)
Step 1 of 1: riboflavin kinase (EC 2.7.1.26); FAD synthase (EC 2.7.7.2). Genes: EIP75_07045 (A0A426VEM6)
  riboflavin + ATP = FMN + ADP + H(+) [RHEA:14357]
  FMN + ATP + H(+) = FAD + diphosphate [RHEA:17237]

Pathway: FMN biosynthesis (cofactor biosynthesis) in Aquabacterium soli.
